Roseitalea-porphyridii (paromita98/RECONSTRUCTION-OF-GENOME-SCALE-METABOLIC-MODEL): L-isoleucine biosynthesis I (from threonine)
Organism: Roseitalea porphyridii
23 reactions and 9 genes.

- L-Serine => Pyruvate + NH3 in the cytosol. L-serine ammonia-lyase (EC 4.3.1.17, 4.2.1.13), no gene assigned.
- H+ + 2 Pyruvate => CO2 + ALCTT in the cytosol. pyruvate:pyruvate acetaldehydetransferase (decarboxylating) (EC 2.2.1.6, 4.1.3.18), encoded by NZ_CP036532_1_2675862_2674126 or NZ_CP036532_1_3106745_3105153.
- ALCTT + TPP <=> Pyruvate + 2-Hydroxyethyl-ThPP in the cytosol. 2-Acetolactate pyruvate-lyase (carboxylating) (EC 2.2.1.6, 4.1.3.18), encoded by NZ_CP036532_1_2675862_2674126 or NZ_CP036532_1_3106745_3105153.
- H+ + Pyruvate + TPP => CO2 + 2-Hydroxyethyl-ThPP in the cytosol. pyruvate:thiamin diphosphate acetaldehydetransferase (decarboxylating) (EC 2.2.1.6, 4.1.3.18), encoded by (NZ_CP036532_1_2675862_2674126 or NZ_CP036532_1_3106745_3105153) and NZ_CP036532_1_907990_908997.
- 2-Hydroxyethyl-ThPP + 2-Oxobutyrate <=> TPP + 2-Aceto-2-hydroxybutanoate in the cytosol. (S)-2-Aceto-2-hydroxybutanoate pyruvate-lyase (carboxylating) (EC 2.2.1.6, 4.1.3.18), encoded by NZ_CP036532_1_2675862_2674126 or NZ_CP036532_1_3106745_3105153.
- TPP + (2S)-2-hydroxy-2-methyl-3-oxobutanoate <=> Pyruvate + 2-Hydroxyethyl-ThPP in the cytosol. (S)-2-Acetolactate pyruvate-lyase (carboxylating) (EC 2.2.1.6, 4.1.3.18), encoded by NZ_CP036532_1_2675862_2674126 or NZ_CP036532_1_3106745_3105153.
- H+ + Pyruvate + 2-Oxobutyrate => CO2 + 2-Aceto-2-hydroxybutanoate in the cytosol. pyruvate:2-oxobutanoate acetaldehydetransferase (decarboxylating) (EC 2.2.1.6, 4.1.3.18), encoded by NZ_CP036532_1_2675862_2674126 or NZ_CP036532_1_3106745_3105153.
- 2-Aceto-2-hydroxybutanoate <=> (R)-3-Hydroxy-3-methyl-2-oxopentanoate in the cytosol. (S)-2-Aceto-2-hydroxybutanoate:NADP+ oxidoreductase (isomerizing) (EC 1.1.1.86, 1.1.1.89), encoded by NZ_CP036532_1_2665002_2663986.
- NADP + 2,3-Dihydroxy-3-methylvalerate <=> H+ + NADPH + (R)-3-Hydroxy-3-methyl-2-oxopentanoate in the cytosol. (R)-2,3-Dihydroxy-3-methylpentanoate:NADP+ oxidoreductase (isomerizing) (EC 1.1.1.86, 1.1.1.89), encoded by NZ_CP036532_1_2665002_2663986.
- H+ + NADPH + 2-Aceto-2-hydroxybutanoate <=> NADP + 2,3-Dihydroxy-3-methylvalerate in the cytosol. ketol-acid reductoisomerase (2-Acetolactate) (EC 1.1.1.86, 1.1.1.89), encoded by NZ_CP036532_1_2665002_2663986.
- 2,3-Dihydroxy-3-methylvalerate => H2O + 3MOP in the cytosol. (R)-2,3-Dihydroxy-3-methylpentanoate hydro-lyase (EC 4.2.1.9), encoded by NZ_CP036532_1_2166692_2165052 or NZ_CP036532_1_573580_571772 or NZ_CP036532_1_775200_773545.
- 2-Oxoglutarate + L-Isoleucine <=> L-Glutamate + 3MOP in the cytosol. L-Isoleucine:2-oxoglutarate aminotransferase (EC 2.6.1.42), encoded by NZ_CP036532_1_2808975_2808109.
- 2-Oxoglutarate + L-Leucine <=> L-Glutamate + 4MOP in the cytosol. L-Leucine:2-oxoglutarate aminotransferase (EC 2.6.1.42), encoded by NZ_CP036532_1_2808975_2808109.
- 2-Oxoglutarate + L-Valine <=> L-Glutamate + 3-Methyl-2-oxobutanoate in the cytosol. L-Valine:2-oxoglutarate aminotransferase (EC 2.6.1.42), encoded by NZ_CP036532_1_2808975_2808109.
- 2,3-Dihydroxy-3-methylvalerate => H2O + (R)-2-Oxo-3-methylpentanoate in the cytosol. dihydroxy-acid dehydratase (2,3-dihydroxy-3-methylpentanoate) (EC 4.2.1.9), encoded by NZ_CP036532_1_2166692_2165052 or NZ_CP036532_1_573580_571772 or NZ_CP036532_1_775200_773545.
- H+ + 2 Pyruvate => CO2 + (2S)-2-hydroxy-2-methyl-3-oxobutanoate in the cytosol. pyruvate:pyruvate acetaldehydetransferase (decarboxylating) (EC 2.2.1.6, 4.1.3.18), encoded by NZ_CP036532_1_2675862_2674126 or NZ_CP036532_1_3106745_3105153.
- NADP + (2R)-2,3-dihydroxy-3-methylbutanoate <=> H+ + NADPH + (2S)-2-hydroxy-2-methyl-3-oxobutanoate in the cytosol. (R)-2,3-Dihydroxy-3-methylbutanoate:NADP+ oxidoreductase (isomerizing) (EC 1.1.1.86, 1.1.1.89), encoded by NZ_CP036532_1_2665002_2663986.
- (2S)-2-hydroxy-2-methyl-3-oxobutanoate <=> 2-Oxo-3-hydroxyisovalerate in the cytosol. (S)-2-Acetolactate methylmutase (EC 1.1.1.86, 1.1.1.89), encoded by NZ_CP036532_1_2665002_2663986.
- NADP + 2,3-Dihydroxy-isovalerate <=> H+ + NADPH + 2-Oxo-3-hydroxyisovalerate in the cytosol. (R)-2,3-Dihydroxy-3-methylbutanoate:NADP+ oxidoreductase (isomerizing) (EC 1.1.1.86, 1.1.1.89), encoded by NZ_CP036532_1_2665002_2663986.
- H+ + ALCTT + NADPH => NADP + 2,3-Dihydroxy-isovalerate in the cytosol. 2,3-Dihydroxy-3-methylbutanoate:NADP+ oxidoreductase (isomerizing) (EC 1.1.1.86, 1.1.1.89), encoded by NZ_CP036532_1_2665002_2663986.
- 2,3-Dihydroxy-isovalerate => H2O + 3-Methyl-2-oxobutanoate in the cytosol. 2,3-Dihydroxy-3-methylbutanoate hydro-lyase (EC 4.2.1.9), encoded by NZ_CP036532_1_2166692_2165052 or NZ_CP036532_1_573580_571772 or NZ_CP036532_1_775200_773545.
- L-Threonine => NH3 + 2-Oxobutyrate in the cytosol. L-threonine ammonia-lyase (2-oxobutanoate-forming) (EC 4.3.1.19, 4.2.1.16), encoded by NZ_CP036532_1_1615009_1616193.
- (2R)-2,3-dihydroxy-3-methylbutanoate => H2O + 3-Methyl-2-oxobutanoate in the cytosol. (R)-2,3-Dihydroxy-3-methylbutanoate hydro-lyase (EC 4.2.1.9), encoded by NZ_CP036532_1_2166692_2165052 or NZ_CP036532_1_573580_571772 or NZ_CP036532_1_775200_773545.

Genes: NZ_CP036532_1_2675862_2674126, NZ_CP036532_1_3106745_3105153, NZ_CP036532_1_907990_908997, NZ_CP036532_1_1615009_1616193, NZ_CP036532_1_2808975_2808109, NZ_CP036532_1_2166692_2165052, NZ_CP036532_1_573580_571772, NZ_CP036532_1_775200_773545, NZ_CP036532_1_2665002_2663986